# Pyrimidine metabolism - Monoglobus pectinilyticus
KEGG pathway mpec00240
Organism: Monoglobus pectinilyticus (Prokaryotes > Bacteria > Clostridia > Monoglobus)
Genes are placed on KEGG's reference pathway by orthology. The organism may not use every step.
Only part of this genome's gene assignments is listed here.
Class: Metabolism > Nucleotide metabolism

[De novo pyrimidine biosynthesis, glutamine (+ PRPP) => UMP (module M00051, partly present)]
1) L-Glutamine => Carbamoyl phosphate. 2 ATP + L-Glutamine + HCO3- + H2O <=> 2 ADP + Orthophosphate + L-Glutamate + Carbamoyl phosphate (R00575, EC 6.3.5.5). Catalysed by carbamoyl-phosphate synthase large subunit: B9O19_00827, B9O19_01327; carbamoyl-phosphate synthase small subunit: B9O19_01326.
2) Carbamoyl phosphate => N-Carbamoyl-L-aspartate. Carbamoyl phosphate + L-Aspartate <=> Orthophosphate + N-Carbamoyl-L-aspartate (R01397, EC 2.1.3.2). Catalysed by aspartate carbamoyltransferase catalytic subunit: B9O19_01967.
3) N-Carbamoyl-L-aspartate <=> (S)-Dihydroorotate. (S)-Dihydroorotate + H2O <=> N-Carbamoyl-L-aspartate (R01993, EC 3.5.2.3). Catalysed by dihydroorotase: B9O19_01968.
4) (S)-Dihydroorotate <=> Orotate. (S)-Dihydroorotate + NAD+ <=> Orotate + H+ + NADH (R01869, EC 1.3.1.14). Catalysed by dihydroorotate dehydrogenase (NAD+) catalytic subunit: B9O19_01971.
5) Orotate + 5-Phospho-alpha-D-ribose 1-diphosphate <=> Orotidine 5'-phosphate. Orotidine 5'-phosphate + Diphosphate <=> Orotate + 5-Phospho-alpha-D-ribose 1-diphosphate (R01870, EC 2.4.2.10). Catalysed by orotate phosphoribosyltransferase: B9O19_01972.
6) Orotidine 5'-phosphate => UMP. Orotidine 5'-phosphate <=> UMP + CO2 (R00965, EC 4.1.1.23). Catalysed by orotidine-5'-phosphate decarboxylase: B9O19_01969.

[Pyrimidine ribonucleotide biosynthesis, UMP => UDP/UTP,CDP/CTP (module M00052, partly present)]
1) UMP <=> UDP. ATP + UMP <=> ADP + UDP (R00158, EC 2.7.4.22). Catalysed by uridylate kinase: B9O19_01371.
2) UDP <=> UTP. Reaction R00156.
3) UTP => CTP. ATP + UTP + Ammonia <=> ADP + Orthophosphate + CTP (R00571, EC 6.3.4.2). Catalysed by CTP synthase: B9O19_01155. Alternatively: ATP + UTP + L-Glutamine + H2O <=> ADP + Orthophosphate + CTP + L-Glutamate (R00573, EC 6.3.4.2). Catalysed by CTP synthase: B9O19_01155.
4) CTP <=> CDP. Reaction R00570.

[Further reactions]
* dUTP => dUMP. dUTP + H2O <=> dUMP + Diphosphate (R02100, EC 3.6.1.23). Catalysed by dUTP diphosphatase: B9O19_01708.
* dTMP => dTDP. ATP + dTMP <=> ADP + dTDP (R02094, EC 2.7.4.9). Catalysed by dTMP kinase: B9O19_00111.
* Uracil => UMP. UMP + Diphosphate <=> Uracil + 5-Phospho-alpha-D-ribose 1-diphosphate (R00966, EC 2.4.2.9). Catalysed by pyrimidine operon attenuation protein / uracil phosphoribosyltransferase: B9O19_01966.
* Uridine <=> Uracil. Uridine + Orthophosphate <=> Uracil + alpha-D-Ribose 1-phosphate (R01876, EC 2.4.2.2). Catalysed by pyrimidine-nucleoside phosphorylase: deoA (B9O19_00103).
* dUMP => dUDP. ATP + dUMP <=> ADP + dUDP (R02098, EC 2.7.4.9). Catalysed by dTMP kinase: B9O19_00111.
* Deoxyuridine <=> Uracil. Deoxyuridine + Orthophosphate <=> Uracil + 2-Deoxy-D-ribose 1-phosphate (R02484, EC 2.4.2.2). Catalysed by pyrimidine-nucleoside phosphorylase: deoA.
* Thymidine <=> Thymine + 2-Deoxy-D-ribose 1-phosphate. Thymidine + Orthophosphate <=> Thymine + 2-Deoxy-D-ribose 1-phosphate (R01570, EC 2.4.2.2). Catalysed by pyrimidine-nucleoside phosphorylase: deoA.
* UTP => dUTP. UTP + Formate <=> dUTP + CO2 + H2O (R11635, EC 1.1.98.6). Catalysed by ribonucleoside-triphosphate reductase (formate): B9O19_01710, B9O19_02274.
* Cytosine <=> Cytidine. Cytidine + Orthophosphate <=> Cytosine + alpha-D-Ribose 1-phosphate (R02296, EC 2.4.2.2). Catalysed by pyrimidine-nucleoside phosphorylase: deoA.
* CMP <=> CDP. ATP + CMP <=> ADP + CDP (R00512, EC 2.7.4.25). Catalysed by CMP/dCMP kinase: B9O19_00269.
* dCMP => dUMP. dCMP + H2O <=> dUMP + Ammonia (R01663, EC 3.5.4.12). Catalysed by dCMP deaminase: B9O19_01365.
* dCMP <=> dCDP. ATP + dCMP <=> ADP + dCDP (R01665, EC 2.7.4.25). Catalysed by CMP/dCMP kinase: B9O19_00269.
* Deoxycytidine => Deoxyuridine. Deoxycytidine + H2O <=> Deoxyuridine + Ammonia (R02485, EC 3.5.4.5). Catalysed by cytidine deaminase: B9O19_00740.
* Cytidine => Uridine. Cytidine + H2O <=> Uridine + Ammonia (R01878, EC 3.5.4.5). Catalysed by cytidine deaminase: B9O19_00740.
* CTP => dCTP. CTP + Formate <=> dCTP + CO2 + H2O (R11636, EC 1.1.98.6). Catalysed by ribonucleoside-triphosphate reductase (formate): B9O19_01710, B9O19_02274.
* 2',3'-Cyclic UMP => 3'-UMP. 2',3'-Cyclic UMP + H2O <=> 3'-UMP (R03538, EC 3.1.4.16). Catalysed by 2',3'-cyclic-nucleotide 2'-phosphodiesterase: B9O19_01340.
* 2',3'-Cyclic CMP => 3'-CMP. 2',3'-Cyclic CMP + H2O <=> 3'-CMP (R03929, EC 3.1.4.16). Catalysed by 2',3'-cyclic-nucleotide 2'-phosphodiesterase: B9O19_01340.
